Central Metabolism in Prevotella marshii DSM 16973 JCM 13450
Subsystem of EMBL GEMs Prevotella marshii DSM 16973 JCM 13450, a genome-scale metabolic model of Prevotella marshii DSM 16973 JCM 13450. It holds 7 reactions and 5 genes.
The model file names no subsystems; reactions are grouped by the subsystem or pathway that their identifiers have in BiGG, VMH, KEGG or MetaCyc, so a group may be only a fragment of its pathway.

- H+ + NADPH + Succinic semialdehyde ⇌ Gamma-hydroxybutyrate + NADP+ in the cytosol. Gamma-hydroxybutyrate dehydrogenase (NADPH) (EC 1.1.1.-, 1.1.1.), no gene assigned.
- Gamma-hydroxybutyrate + Succinyl-CoA ⇌ Succinate + 4-Hydroxybutanoyl-CoA in the cytosol. 3-oxoacid CoA-transferase (Succinyl-CoA: 4-hydroxybutanoate), no gene assigned.
- Menaquinone 8 [cytosol] + Succinate [cytosol] + 2 H+ [periplasm] → Fumarate [cytosol] + 2 H+ [cytosol] + Menaquinol 8 [cytosol]. Fumarate reductase / succinate dehydrogenase (irreversible) (periplasmic, membrane potential dissipating), encoded by WP_006949849.1 and WP_006949850.1 and WP_024990951.1.
- Butanoyl-CoA ⇌ Isobutyryl-CoA in the cytosol. Isobutyryl-CoA mutase (EC 5.4.99.13), no gene assigned.
- Myo-Inositol + NAD+ → H+ + NADH + 2-Inosose in the cytosol. Inositol 2-dehydrogenase (EC 1.1.1.18), encoded by WP_006948667.1.
- ATP + Phosphate + Pyruvate → AMP + H+ + Phosphoenolpyruvate + Diphosphate in the cytosol. Pyruvate,phosphate dikinase. (EC 2.7.9.1), encoded by WP_006947827.1.
- Vinylacetyl-CoA ⇌ Crotonoyl-CoA in the cytosol. Vinylacetyl-CoA Delta-isomerase (EC 5.3.3.3), no gene assigned.

Genes: WP_006949849.1, WP_006949850.1, WP_024990951.1, WP_006948667.1, WP_006947827.1